EMBL GEMs Corynebacterium doosanense CAU 212 DSM 45436: Reactions with no subsystem
Organism: Corynebacterium doosanense CAU 212 DSM 45436
17 reactions and 10 genes.

1. Arsenate reductase (thioredoxin), EC 1.20.4.4
   Arsenate + Reduced thioredoxin → Arsenite + H2O + Oxidized thioredoxin  (cytosol)
   Genes: WP_018022765.1

2. 3 hydroxyacyl CoA dehydrogenase  acetoacetyl CoA
   Acetoacetyl-CoA + H+ + Nicotinamide adenine dinucleotide - reduced ⇌ Nicotinamide adenine dinucleotide + S 3 Hydroxybutyryl CoA  (cytosol)
   Genes: WP_018021865.1 or WP_018022021.1

3. 3 hydroxyacyl CoA dehydratase  3 hydroxybutanoyl CoA
   S 3 Hydroxybutyryl CoA ⇌ Crotonoyl-CoA + H2O  (cytosol)
   Genes: WP_018021720.1

4. Acetohydroxy acid isomeroreductase, EC 1.1.1.86
   (S)-2-Acetolactate + H+ + Nicotinamide adenine dinucleotide phosphate - reduced → (R)-2,3-Dihydroxy-3-methylbutanoate + Nicotinamide adenine dinucleotide phosphate  (cytosol)
   Genes: WP_018022566.1

5. 3-ketoacyl-CoA thiolase, EC 2.3.1.9
   3-Oxohexanoyl-CoA + Coenzyme A → Acetyl-CoA + Butanoyl-CoA  (cytosol)
   Genes: WP_018020949.1

6. 3-ketoacyl-CoA thiolase, EC 2.3.1.9
   3-Oxooctanoyl-CoA + Coenzyme A → Acetyl-CoA + Hexanoyl-CoA (n-C6:0CoA)  (cytosol)
   Genes: WP_018020949.1

7. 3-ketoacyl-CoA thiolase, EC 2.3.1.9
   3-Oxodecanoyl-CoA + Coenzyme A → Acetyl-CoA + Octanoyl-CoA (n-C8:0CoA)  (cytosol)
   Genes: WP_018020949.1

8. 3-ketoacyl-CoA thiolase, EC 2.3.1.9
   3-Oxododecanoyl-CoA + Coenzyme A → Acetyl-CoA + Decanoyl-CoA (n-C10:0CoA)  (cytosol)
   Genes: WP_018020949.1

9. 3-ketoacyl-CoA thiolase, EC 2.3.1.9
   3-Oxotetradecanoyl-CoA + Coenzyme A → Acetyl-CoA + Dodecanoyl-CoA (n-C12:0CoA)  (cytosol)
   Genes: WP_018020949.1

10. 3-ketoacyl-CoA thiolase, EC 2.3.1.9
   3-Oxohexadecanoyl-CoA + Coenzyme A → Acetyl-CoA + Tetradecanoyl-CoA (n-C14:0CoA)  (cytosol)
   Genes: WP_018020949.1

11. Nicotinate phosphoribosyltransferase
   Nicotinate D-ribonucleotide + Diphosphate ⇌ H+ + Nicotinate + 5-Phospho-alpha-D-ribose 1-diphosphate  (cytosol)
   Genes: WP_018020568.1

12. Phosphoglucosamine mutase, EC 5.4.2.10
   D-Glucosamine 6-phosphate → D-Glucosamine 1-phosphate  (cytosol)

13. Phosphoglycerate mutase, EC 5.4.2.12
   3-Phospho-D-glycerate ⇌ D-Glycerate 2-phosphate  (cytosol)
   Genes: WP_018020792.1

14. PPGKr, EC 3.1.3.9
   D-Glucose 6-phosphate + H2O → D-Glucose + Phosphate  (cytosol)
   Genes: WP_018021081.1

15. Phosphonate hydrogenase (periplasm)
   H2O + Phosphonate → H2 + Phosphate  (periplasm)
   Genes: WP_081610374.1

16. SCYSSL
   2 Reduced glutathione + S-Sulfo-L-cysteine ⇌ L-Cysteine + Oxidized glutathione + H+ + Sulfite  (cytosol)

17. Biomass reaction
   0.000215957 10-Formyltetrahydrofolate + 0.497466 L-Alanine + 0.000215957 S-Adenosyl-L-methionine + 0.286451 L-Arginine + 0.233442 L-Asparagine + 0.233442 L-Aspartate + 52.4155 ATP + 0.00504062 Calcium + 0.00504062 Chloride + 0.000557809 Coenzyme A + 9.68419e-05 Co2+ + 0.129292 CTP + 0.000686609 Cu2+ + 0.0886878 L-Cysteine + 0.0253397 DATP + 0.0261638 DCTP + 0.0261638 DGTP + 0.0253397 DTTP + 0.000215957 Flavin adenine dinucleotide oxidized + 0.00650293 Fe2+ + 0.00756142 Fe3+ + 0.254849 L-Glutamine + 0.254849 L-Glutamate + 0.59329 Glycine + 0.208303 GTP + 47.0666 H2O + 0.0917461 L-Histidine + 0.281354 L-Isoleucine + 0.189029 Potassium + 0.436303 L-Leucine + 0.332324 L-Lysine + 0.148832 L-Methionine + 0.00840103 Magnesium + 0.000215957 5,10-Methylenetetrahydrofolate + 0.000669178 Mn2+ + 9.68419e-05 Menaquinol 8 + 0.00177318 Nicotinamide adenine dinucleotide + 0.000432883 Nicotinamide adenine dinucleotide phosphate + 0.179414 L-Phenylalanine + 0.214074 L-Proline + 0.000215957 Pyridoxal 5'-phosphate + 0.000215957 Riboflavin + 0.208977 L-Serine + 0.004201 Sulfate + 0.000215957 5,6,7,8-Tetrahydrofolate + 0.000215957 Thiamine diphosphate + 0.245675 L-Threonine + 0.0550478 L-Tryptophan + 0.133541 L-Tyrosine + 0.0968419 Undecaprenyl-diphospho-N-acetylmuramoyl-(N-acetylglucosamine)-L-ala-D-glu-meso-2,6-diaminopimeloyl-D-ala-D-ala + 0.139553 UTP + 0.409798 L-Valine + 0.000330231 Zinc → 52.2462 ADP + 52.2462 H+ + 52.242 Phosphate + 0.749462 Diphosphate  (cytosol)

Genes: WP_018022765.1, WP_018021720.1, WP_018021865.1, WP_018022021.1, WP_018022566.1, WP_018020949.1, WP_018020568.1, WP_018020792.1, WP_018021081.1, WP_081610374.1